Hydrolases: glycosylases (EC 3.2) in the metabolic network rhea_NEUCR of Neurospora crassa (strain ATCC 24698 / 74-OR23-1A / CBS 708.71 / DSM 1257 / FGSC 987)

- NAD(+) glycohydrolase: ADP-beta-D-ribose + nicotinamide <=> NAD(+) + H(+) + H2O [generic compartment 1]. Genes: NCU07948. EC 3.2.2.5
- beta-glucuronidase: a beta-D-glucuronoside + H2O <=> D-glucuronate + an alcohol [generic compartment 1]. Genes: NCU00937. EC 3.2.1.31
- NAD(+) glycohydrolase: ADP-D-ribose 2'-phosphate + H(+) + nicotinamide <=> NADP(+) + H2O [generic compartment 1]. Genes: NCU07948. EC 3.2.2.5
- alpha,alpha-trehalase: alpha-D-glucose + beta-D-glucose <=> alpha,alpha-trehalose + H2O [generic compartment 1]. Genes: G15D1.050. EC 3.2.1.28
